Pathway: Selenocompound metabolism - Pseudomonas brassicacearum subsp. brassicacearum NFM421
KEGG pathway pba00450
Organism: Pseudomonas brassicacearum subsp. brassicacearum NFM421 (Prokaryotes > Bacteria > other Gammaproteobacteria > Pseudomonas)
Projected from a reference pathway through KEGG orthologs, so not all of it need apply to this organism.
Class: Metabolism > Metabolism of other amino acids

[Reactions]
  Hydrogen selenide => Selenophosphoric acid. ATP + Hydrogen selenide + H2O <=> AMP + Selenophosphoric acid + Orthophosphate (R03595, EC 2.7.9.3). Catalysed by selenide, water dikinase: PSEBR_a1873.
  Selenate => Adenylyl selenate. ATP + Selenate <=> Diphosphate + Adenylyl selenate (R04929, EC 2.7.7.4). Catalysed by bifunctional enzyme CysN/CysC: PSEBR_a4725; sulfate adenylyltransferase subunit 2: PSEBR_a4726.
  L-Selenocysteine => L-Selenocystathionine. O-Phosphorylhomoserine + L-Selenocysteine <=> L-Selenocystathionine + Orthophosphate (R04944, EC 2.5.1.48). Catalysed by cystathionine gamma-synthase: PSEBR_a5002.
  L-Selenocystathionine => Selenohomocysteine. L-Selenocystathionine + H2O <=> Selenohomocysteine + Ammonia + Pyruvate (R04941, EC 4.4.1.13). Catalysed by cysteine-S-conjugate beta-lyase: PSEBR_a2843.
  Selenohomocysteine => L-Selenomethionine. Selenohomocysteine + 5-Methyltetrahydropteroyltri-L-glutamate <=> L-Selenomethionine + Tetrahydropteroyltri-L-glutamate (R09365, EC 2.1.1.13, 2.1.1.14). Catalysed by 5-methyltetrahydrofolate--homocysteine methyltransferase: PSEBR_a1946; 5-methyltetrahydropteroyltriglutamate--homocysteine methyltransferase: PSEBR_a4505.
  L-Selenomethionine => Selenomethionyl-tRNA(Met). ATP + L-Selenomethionine + tRNA(Met) <=> AMP + Diphosphate + Selenomethionyl-tRNA(Met) (R04773, EC 6.1.1.10). Catalysed by methionyl-tRNA synthetase: PSEBR_a4380.
  L-Selenocysteine => L-Selenocystathionine. O-Succinyl-L-homoserine + L-Selenocysteine <=> L-Selenocystathionine + Succinate (R04946, EC 2.5.1.48). Catalysed by cystathionine gamma-synthase: PSEBR_a5002.
